Menaquinone biosynthesis in Turneriella parva DSM 21527

Genome GCF_000266885.1 (Spirochaetota); 7 of 12 orthologous groups present.

- MenH, 2-succinyl-6-hydroxy-2,4-cyclohexadiene-1-carboxylate synthase (COG0596; EC 4.2.99.20): TURPA_RS02200 (WP_014801650.1, 235 aa), TURPA_RS03105 (WP_014801821.1, 277 aa), TURPA_RS04510 (WP_014802103.1, 291 aa), TURPA_RS04875 (WP_014802175.1, 291 aa), TURPA_RS06085 (WP_014802416.1, 291 aa), TURPA_RS06690 (WP_014802531.1, 292 aa), TURPA_RS10460 (WP_014803275.1, 292 aa), TURPA_RS10985 (WP_014803378.1, 303 aa), TURPA_RS11925 (WP_014803557.1, 282 aa), TURPA_RS13365 (WP_014803835.1, 306 aa), TURPA_RS13665 (WP_014803895.1, 309 aa), TURPA_RS13945 (WP_014803946.1, 313 aa), TURPA_RS14760 (WP_014804103.1, 295 aa), TURPA_RS15350 (WP_014804220.1, 255 aa), TURPA_RS16270 (WP_014804401.1, 300 aa), TURPA_RS16375 (WP_014804422.1, 289 aa), TURPA_RS18580 (WP_014804804.1, 347 aa), TURPA_RS21960 (WP_014803782.1, 332 aa)
- MenE/FadK, O-succinylbenzoic acid-CoA ligase (COG0318; EC 6.2.1.26): TURPA_RS03235 (WP_014801845.1, 559 aa), TURPA_RS07570 (WP_014802707.1, 533 aa), TURPA_RS08635 (WP_014802916.1, 539 aa)
- FadM, 1,4-dihydroxy-2-naphthoyl-CoA hydrolase (COG0824; EC 3.1.2.28): TURPA_RS00390 (WP_014801294.1, 177 aa), TURPA_RS02775 (WP_014801757.1, 282 aa), TURPA_RS11970 (WP_014803566.1, 146 aa), TURPA_RS16400 (WP_014804426.1, 153 aa)
- MqnA, Chorismate dehydratase (COG1427; EC 4.2.1.151): TURPA_RS05255 (WP_014802249.1, 258 aa)
- Add, 6-amino-6-deoxyfutalosine deaminase (COG1816; EC 3.5.4.40): TURPA_RS03690 (WP_014801937.1, 325 aa)
- MtnN, Futalosine hydrolase (COG0775; EC 3.2.2.26): TURPA_RS03615 (WP_014801922.1, 227 aa), TURPA_RS09660 (WP_014803116.1, 193 aa), TURPA_RS16260 (WP_014804399.1, 380 aa)
- MqnD, 1,4-dihydroxy-6-naphtoate synthase (COG2107; EC 4.1.-.-): TURPA_RS14505 (WP_014804053.1, 266 aa)
Not found in this genome: MenF (COG1169), MenD (COG1165), MenC (COG1441), MenB (COG0447), MenA (COG1575)
